EMBL GEMs Paenibacillus pasadenensis DSM 19293: Lipids
Organism: Paenibacillus pasadenensis DSM 19293
5 reactions and 5 genes.
The model file names no subsystems; reactions are grouped by the subsystem or pathway that their identifiers have in BiGG, VMH, KEGG or MetaCyc, so a group may be only a fragment of its pathway.

1. Acetyl CoA C acyltransferase  decanoyl CoA, EC 2.3.1.16
   Acetyl-CoA + Decanoyl CoA ⇌ 3-Oxododecanoyl-CoA + CoA  (cytosol)
   Genes: WP_028597267.1

2. Acyl CoA dehydrogenase  2 methylbutnoyl CoA, EC 1.3.99.2
   O2 + 2 2-Methylbutanoyl-CoA → 2 H2O + 2 Trans-2-Methylbut-2-enoyl-CoA  (cytosol)
   Genes: WP_028597266.1

3. Acyl CoA dehydrogenase  decanoyl CoA, EC 1.1.1, 1.3.99.3
   NAD+ + Decanoyl CoA ⇌ Trans-Dec-2-enoyl-CoA + H+ + NADH  (cytosol)

4. 3 hydroxyacyl CoA dehydrogenase
   NAD+ + 3-Hydroxy-2-methylpropanoate → H+ + NADH + S Methylmalonate semialdehyde  (cytosol)
   Genes: WP_028597268.1

5. B-ketoacyl synthetase (n-C14:0), EC 2.3.1.41
   Acetyl-CoA + 17 H+ + 6 Malonyl-CoA + 12 NADPH → 6 CO2 + 7 CoA + 5 H2O + 12 NADP+ + Tetradecanoate (n-C14:0)  (cytosol)
   Genes: WP_028597462.1 and WP_028597465.1

Genes: WP_028597267.1, WP_028597266.1, WP_028597268.1, WP_028597462.1, WP_028597465.1